Histidine metabolism - Pseudoalteromonas sp. MT33b
KEGG pathway psmb00340
Organism: Pseudoalteromonas sp. MT33b (Prokaryotes > Bacteria > other Gammaproteobacteria > Pseudoalteromonas)
Genes are placed on KEGG's reference pathway by orthology. The organism may not use every step.
Class: Metabolism > Amino acid metabolism

[Histidine biosynthesis, PRPP => histidine (module M00026, complete in this genome)]
1. 5-Phospho-alpha-D-ribose 1-diphosphate <=> 1-(5-Phospho-D-ribosyl)-ATP. 1-(5-Phospho-D-ribosyl)-ATP + Diphosphate <=> ATP + 5-Phospho-alpha-D-ribose 1-diphosphate (R01071, EC 2.4.2.17). Catalysed by ATP phosphoribosyltransferase: hisG (H3302_19230).
2. 1-(5-Phospho-D-ribosyl)-ATP => Phosphoribosyl-AMP. 1-(5-Phospho-D-ribosyl)-ATP + H2O <=> Phosphoribosyl-AMP + Diphosphate (R04035, EC 3.6.1.31). Catalysed by phosphoribosyl-AMP cyclohydrolase / phosphoribosyl-ATP pyrophosphohydrolase: H3302_19195.
3. Phosphoribosyl-AMP => 5-(5-Phospho-D-ribosylaminoformimino)-1-(5-phosphoribosyl)-imidazole-4-carboxamide. Phosphoribosyl-AMP + H2O <=> 5-(5-Phospho-D-ribosylaminoformimino)-1-(5-phosphoribosyl)-imidazole-4-carboxamide (R04037, EC 3.5.4.19). Catalysed by phosphoribosyl-AMP cyclohydrolase / phosphoribosyl-ATP pyrophosphohydrolase: H3302_19195.
4. 5-(5-Phospho-D-ribosylaminoformimino)-1-(5-phosphoribosyl)-imidazole-4-carboxamide <=> N-(5'-Phospho-D-1'-ribulosylformimino)-5-amino-1-(5''-phospho-D-ribosyl)-4-imidazolecarboxamide (R04640, EC 5.3.1.16). Catalysed by phosphoribosylformimino-5-aminoimidazole carboxamide ribotide isomerase: H3302_19205.
5. N-(5'-Phospho-D-1'-ribulosylformimino)-5-amino-1-(5''-phospho-D-ribosyl)-4-imidazolecarboxamide => D-erythro-1-(Imidazol-4-yl)glycerol 3-phosphate. N-(5'-Phospho-D-1'-ribulosylformimino)-5-amino-1-(5''-phospho-D-ribosyl)-4-imidazolecarboxamide + L-Glutamine <=> D-erythro-1-(Imidazol-4-yl)glycerol 3-phosphate + 1-(5'-Phosphoribosyl)-5-amino-4-imidazolecarboxamide + L-Glutamate (R04558, EC 4.3.2.10). Catalysed by imidazole glycerol-phosphate synthase subunit HisF: hisF (H3302_19200); imidazole glycerol-phosphate synthase subunit HisH: hisH (H3302_19210).
6. D-erythro-1-(Imidazol-4-yl)glycerol 3-phosphate => 3-(Imidazol-4-yl)-2-oxopropyl phosphate. D-erythro-1-(Imidazol-4-yl)glycerol 3-phosphate <=> 3-(Imidazol-4-yl)-2-oxopropyl phosphate + H2O (R03457, EC 4.2.1.19). Catalysed by imidazoleglycerol-phosphate dehydratase / histidinol-phosphatase: hisB (H3302_19215).
7. 3-(Imidazol-4-yl)-2-oxopropyl phosphate <=> L-Histidinol phosphate. L-Histidinol phosphate + 2-Oxoglutarate <=> 3-(Imidazol-4-yl)-2-oxopropyl phosphate + L-Glutamate (R03243, EC 2.6.1.9). Catalysed by histidinol-phosphate aminotransferase: hisC (H3302_19220).
8. L-Histidinol phosphate => L-Histidinol. L-Histidinol phosphate + H2O <=> L-Histidinol + Orthophosphate (R03013, EC 3.1.3.15). Catalysed by imidazoleglycerol-phosphate dehydratase / histidinol-phosphatase: hisB.
9. L-Histidinol => L-Histidinal. L-Histidinol + NAD+ <=> L-Histidinal + NADH + H+ (R03012, EC 1.1.1.23). Catalysed by histidinol dehydrogenase: hisD (H3302_19225).
10. L-Histidinal => L-Histidine. L-Histidinal + H2O + NAD+ <=> L-Histidine + NADH + H+ (R01163, EC 1.1.1.23). Catalysed by histidinol dehydrogenase: hisD.

[Histidine degradation, histidine => N-formiminoglutamate => glutamate (module M00045, complete in this genome)]
1. L-Histidine => Urocanate. L-Histidine <=> Urocanate + Ammonia (R01168, EC 4.3.1.3). Catalysed by histidine ammonia-lyase: H3302_18775, hutH (H3302_19645).
2. Urocanate => 4-Imidazolone-5-propanoate. 4-Imidazolone-5-propanoate <=> Urocanate + H2O (R02914, EC 4.2.1.49). Catalysed by urocanate hydratase: H3302_19650.
3. 4-Imidazolone-5-propanoate => N-Formimino-L-glutamate. 4-Imidazolone-5-propanoate + H2O <=> N-Formimino-L-glutamate (R02288, EC 3.5.2.7). Catalysed by imidazolonepropionase: H3302_14140.
4. N-Formimino-L-glutamate => N-Formyl-L-glutamate. Reaction R02286. No gene is listed for this step.
5. N-Formyl-L-glutamate => L-Glutamate. Reaction R00525. No gene is listed for this step.
  Alternative to steps 4-5: N-Formimino-L-glutamate => L-Glutamate. N-Formimino-L-glutamate + H2O <=> L-Glutamate + Formamide (R02285, EC 3.5.3.8). Catalysed by formiminoglutamase: H3302_14130.

[Further reactions]
  L-Glutamate + L-Cysteine => gamma-L-Glutamyl-L-cysteine. ATP + L-Glutamate + L-Cysteine <=> ADP + Orthophosphate + gamma-L-Glutamyl-L-cysteine (R00894, EC 6.3.2.2). Catalysed by glutamate---cysteine ligase: H3302_10625.

[Compounds on the reference map, across all species]
L-Glutamate; 2-Oxoglutarate; L-Aspartate; L-Cysteine; 5-Phospho-alpha-D-ribose 1-diphosphate; L-Histidine; Carnosine; Histamine; N-Formimino-L-glutamate; gamma-L-Glutamyl-L-cysteine; Urocanate; L-Histidinol; N-Formyl-L-aspartate; N-Formyl-L-glutamate; L-Histidinol phosphate; N(pi)-Methyl-L-histidine; beta-Alanyl-N(pi)-methyl-L-histidine; 3-(Imidazol-4-yl)-2-oxopropyl phosphate; L-Histidinal; 1-(5-Phospho-D-ribosyl)-ATP; Phosphoribosyl-AMP; Imidazole-4-acetate; Imidazol-5-yl-pyruvate; N-Formimino-L-aspartate; 4-Imidazolone-5-propanoate; 1-(5-Phosphoribosyl)imidazole-4-acetate; D-erythro-1-(Imidazol-4-yl)glycerol 3-phosphate; 1-(5'-Phosphoribosyl)-5-amino-4-imidazolecarboxamide; 5-(5-Phospho-D-ribosylaminoformimino)-1-(5-phosphoribosyl)-imidazole-4-carboxamide; N-(5'-Phospho-D-1'-ribulosylformimino)-5-amino-1-(5''-phospho-D-ribosyl)-4-imidazolecarboxamide; N-Methylhistamine; Imidazole-4-acetaldehyde; (1-Ribosylimidazole)-4-acetate; 4-Imidazolone-5-acetate; 4-(beta-Acetylaminoethyl)imidazole; Hydantoin-5-propionate; Imidazole lactate; Ergothioneine; Thiourocanic acid; 4-Oxoglutaramate; Hercynine; Methylimidazole acetaldehyde; Methylimidazoleacetic acid; N-Carbamyl-L-glutamate; Isoglutamine; Formylisoglutamine; Dihydrourocanate; S-(Hercyn-2-yl)-L-cysteine S-oxide; gamma-L-Glutamyl-S-(hercyn-2-yl)-L-cysteine S-oxide

[Modules complete in this genome]
  Histidine biosynthesis, PRPP => histidine (M00026)
  Histidine degradation, histidine => N-formiminoglutamate => glutamate (M00045)

[Related pathways]
  Pentose phosphate pathway; Purine metabolism; Alanine, aspartate and glutamate metabolism
